Multi-process regulation > RAM (Regulation of Ace2 and Morphogenesis) signalling
Cardamine hirsuta, MapMan bin assignment (PLAZA 5.0)

Identifier: 27.12
Parent bin: Multi-process regulation
Child terms with annotated genes: Multi-process regulation > RAM (Regulation of Ace2 and Morphogenesis) signalling > protein kinase component (NDR) (8); Multi-process regulation > RAM (Regulation of Ace2 and Morphogenesis) signalling > NDR-activator component (MOB1/2) (2); Multi-process regulation > RAM (Regulation of Ace2 and Morphogenesis) signalling > protein kinase component (SIK1) (1); Multi-process regulation > RAM (Regulation of Ace2 and Morphogenesis) signalling > scaffold component (MO25) (4); Multi-process regulation > RAM (Regulation of Ace2 and Morphogenesis) signalling > scaffold component (FRY) (1)

Multi-process regulation > RAM (Regulation of Ace2 and Morphogenesis) signalling > protein kinase component (NDR) (8):
CARHR003260 CARHR030120 CARHR099280 CARHR109850 CARHR111020 CARHR203450 CARHR220560 CARHR241100

Multi-process regulation > RAM (Regulation of Ace2 and Morphogenesis) signalling > NDR-activator component (MOB1/2) (2):
CARHR176470 CARHR034140

Multi-process regulation > RAM (Regulation of Ace2 and Morphogenesis) signalling > protein kinase component (SIK1) (1):
CARHR062100

Multi-process regulation > RAM (Regulation of Ace2 and Morphogenesis) signalling > scaffold component (MO25) (4):
CARHR194050 CARHR145750 CARHR173810 CARHR223900

Multi-process regulation > RAM (Regulation of Ace2 and Morphogenesis) signalling > scaffold component (FRY) (1):
CARHR197650
